Pbr032206.1 targets
Pyrus bretschneideri, PlantRegMap

Method: promoter scan with the factor's binding motif, no further support

Genes with the motif in their promoter (553):
Pbr009368.1, Pbr010686.1, Pbr039098.1, Pbr041313.1, Pbr040747.1, Pbr024321.1, Pbr008910.2, Pbr004825.1, Pbr036052.1, Pbr008710.1, Pbr041275.2, Pbr034327.1, Pbr021307.1, Pbr018680.2, Pbr004462.1, Pbr031882.2, Pbr031304.1, Pbr028967.1, Pbr038252.1, Pbr020376.1, Pbr015526.2, Pbr024506.1, Pbr042701.1, Pbr034262.2, Pbr000625.1,
Pbr008327.1, Pbr040716.4, Pbr012640.1, Pbr034005.1, Pbr017586.1, Pbr020229.1, Pbr041049.1, Pbr016479.1, Pbr019091.1, Pbr013442.1, Pbr023452.1, Pbr036377.1, Pbr004820.1, Pbr028230.1, Pbr028212.1, Pbr026412.1, Pbr018358.1, Pbr014179.1, Pbr007557.1, Pbr006738.1, Pbr003046.1, Pbr002375.1, Pbr032008.1, Pbr041948.1, Pbr000780.1,
Pbr013322.1, Pbr016539.1, Pbr035477.1, Pbr014976.1, Pbr030492.1, Pbr016304.1, Pbr010628.1, Pbr024525.1, Pbr003977.1, Pbr037483.1, Pbr038418.1, Pbr018335.1, Pbr009460.1, Pbr003690.1, Pbr031670.1, Pbr030481.1, Pbr010870.1, Pbr026982.1, Pbr038558.1, Pbr018411.1, Pbr012460.1, Pbr008280.1, Pbr008484.1, Pbr023348.1, Pbr014409.1,
Pbr029140.1, Pbr030350.1, Pbr041702.1, Pbr041479.1, Pbr021707.1, Pbr024145.1, Pbr011991.1, Pbr025295.1, Pbr008900.1, Pbr030152.2, Pbr002232.2, Pbr001323.1, Pbr038981.1, Pbr025930.1, Pbr031771.1, Pbr018816.1, Pbr000123.1, Pbr014983.1, Pbr037869.1, Pbr001675.1, Pbr010667.1, Pbr039852.1, Pbr016404.1, Pbr036272.1, Pbr010630.1,
Pbr011363.1, Pbr003324.1, Pbr030206.1, Pbr002622.1, Pbr017583.1, Pbr013766.1, Pbr042887.1, Pbr002852.1, Pbr033827.1, Pbr011398.1, Pbr038055.1, Pbr001945.1, Pbr019667.1, Pbr009190.1, Pbr028469.1, Pbr042915.1, Pbr011585.2, Pbr014107.1, Pbr016620.1, Pbr032973.1, Pbr042637.1, Pbr002807.1, Pbr013286.1, Pbr032868.1, Pbr038363.1,
Pbr007330.1, Pbr035947.1, Pbr037018.1, Pbr010063.1, Pbr037956.1, Pbr009267.1, Pbr026745.1, Pbr037480.1, Pbr013484.1, Pbr037254.1, Pbr014266.1, Pbr017133.1, Pbr031905.1, Pbr028356.1, Pbr024135.1, Pbr004891.1, Pbr014146.1, Pbr027391.1, Pbr000022.1, Pbr021315.1, Pbr019825.1, Pbr038356.1, Pbr007317.1, Pbr000328.1, Pbr000931.1,
Pbr030393.1, Pbr028077.1, Pbr029553.1, Pbr015761.1, Pbr038488.1, Pbr000329.1, Pbr005484.1, Pbr014721.1, Pbr025198.1, Pbr040011.1, Pbr037421.1, Pbr013756.1, Pbr003796.1, Pbr013294.1, Pbr015507.1, Pbr018479.1, Pbr024784.1, Pbr008275.1, Pbr006697.1, Pbr000877.1, Pbr041321.1, Pbr005690.1, Pbr039424.1, Pbr004362.1, Pbr008625.1,
Pbr002240.1, Pbr029633.1, Pbr025936.1, Pbr013272.1, Pbr005192.1, Pbr030141.1, Pbr028735.1, Pbr039999.1, Pbr026789.1, Pbr019306.1, Pbr019182.1, Pbr005797.1, Pbr026235.1, Pbr009419.1, Pbr031783.1, Pbr040956.1, Pbr039301.1, Pbr001137.1, Pbr015787.1, Pbr018465.1, Pbr033335.1, Pbr005542.1, Pbr027988.1, Pbr025685.1, Pbr021897.1,
Pbr018853.1, Pbr011367.1, Pbr026719.1, Pbr001032.1, Pbr008802.1, Pbr001234.1, Pbr042682.1, Pbr035478.1, Pbr042816.1, Pbr017533.1, Pbr029956.1, Pbr009001.1, Pbr030722.1, Pbr001183.1, Pbr041946.1, Pbr019881.1, Pbr027482.1, Pbr002742.1, Pbr020215.1, Pbr015576.1, Pbr042783.1, Pbr030776.1, Pbr015045.1, Pbr007369.1, Pbr016460.1,
Pbr007832.1, Pbr022355.2, Pbr016113.1, Pbr014877.1, Pbr039010.1, Pbr002332.1, Pbr022635.2, Pbr010061.1, Pbr033123.2, Pbr020817.1, Pbr035592.1, Pbr034314.1, Pbr029246.1, Pbr012265.1, Pbr033132.1, Pbr037374.1, Pbr007900.1, Pbr039067.1, Pbr033329.1, Pbr038871.1, Pbr013124.1, Pbr024063.1, Pbr033623.1, Pbr017393.1, Pbr014224.1,
Pbr002193.1, Pbr029409.1, Pbr018826.1, Pbr041371.1, Pbr031299.1, Pbr008534.1, Pbr019882.1, Pbr030735.1, Pbr031921.1, Pbr034016.1, Pbr025176.1, Pbr040224.1, Pbr013366.1, Pbr019573.3, Pbr010685.1, Pbr015175.2, Pbr009941.1, Pbr007777.1, Pbr009268.1, Pbr027170.2, Pbr003292.1, Pbr042820.1, Pbr012190.1, Pbr023138.1, Pbr021033.1,
Pbr028474.1, Pbr026835.1, Pbr017357.1, Pbr016242.1, Pbr015813.1, Pbr037733.1, Pbr019369.1, Pbr016999.1, Pbr000919.1, Pbr011589.1, Pbr001276.1, Pbr038719.1, Pbr020121.1, Pbr020034.1, Pbr008111.1, Pbr042554.1, Pbr030595.1, Pbr014369.1, Pbr009372.1, Pbr023806.2, Pbr013309.1, Pbr002677.1, Pbr033294.1, Pbr028584.1, Pbr006782.1,
Pbr037117.1, Pbr015487.1, Pbr000397.1, Pbr038451.1, Pbr003611.1, Pbr027700.1, Pbr013962.1, Pbr011563.1, Pbr003581.1, Pbr035153.1, Pbr003671.1, Pbr021275.1, Pbr037955.1, Pbr009169.1, Pbr030501.1, Pbr019529.1, Pbr000837.1, Pbr018679.1, Pbr042907.1, Pbr031744.1, Pbr031750.1, Pbr018642.1, Pbr001420.1, Pbr019305.1, Pbr030867.1,
Pbr025141.1, Pbr019493.1, Pbr012748.1, Pbr009212.1, Pbr000874.1, Pbr015192.1, Pbr005539.1, Pbr042817.1, Pbr021646.1, Pbr019542.1, Pbr042735.1, Pbr035065.1, Pbr009277.2, Pbr003514.2, Pbr001842.1, Pbr042231.1, Pbr029358.1, Pbr033401.1, Pbr009627.1, Pbr010127.1, Pbr010171.1, Pbr010617.1, Pbr019758.1, Pbr010872.1, Pbr002909.1,
Pbr037977.1, Pbr026898.1, Pbr012139.1, Pbr041437.1, Pbr030344.1, Pbr004445.1, Pbr016358.2, Pbr018190.1, Pbr014801.1, Pbr040621.1, Pbr024482.1, Pbr038374.1, Pbr008627.1, Pbr000868.1, Pbr023004.1, Pbr017573.1, Pbr023368.1, Pbr011468.1, Pbr028560.1, Pbr012603.1, Pbr022500.1, Pbr007374.1, Pbr036584.1, Pbr020508.1, Pbr017508.1,
Pbr020304.1, Pbr027366.1, Pbr018938.1, Pbr005109.1, Pbr001186.1, Pbr008672.1, Pbr000875.1, Pbr006226.1, Pbr031885.1, Pbr013662.1, Pbr014820.1, Pbr023277.1, Pbr029329.1, Pbr035491.1, Pbr027112.1, Pbr016908.1, Pbr008185.1, Pbr018495.1, Pbr015412.1, Pbr012346.1, Pbr002676.1, Pbr008256.1, Pbr034826.1, Pbr013949.1, Pbr042669.1,
Pbr034733.1, Pbr007342.1, Pbr003333.1, Pbr021025.1, Pbr017330.1, Pbr009657.1, Pbr007063.1, Pbr000843.1, Pbr025003.1, Pbr039672.1, Pbr004734.1, Pbr030392.1, Pbr002885.1, Pbr000857.1, Pbr027882.1, Pbr031118.1, Pbr037599.1, Pbr013614.1, Pbr036344.1, Pbr016049.2, Pbr004893.1, Pbr026109.1, Pbr038535.1, Pbr000017.1, Pbr016450.1,
Pbr024149.1, Pbr000042.1, Pbr003451.1, Pbr042022.1, Pbr016095.1, Pbr040540.1, Pbr034006.1, Pbr019687.1, Pbr032630.1, Pbr032916.1, Pbr008891.1, Pbr006283.1, Pbr039574.1, Pbr025051.1, Pbr027476.1, Pbr000657.1, Pbr022384.1, Pbr035524.1, Pbr011838.1, Pbr041728.1, Pbr015098.1, Pbr021658.1, Pbr042902.1, Pbr002282.1, Pbr014250.1,
Pbr018169.1, Pbr038510.1, Pbr031686.1, Pbr021749.1, Pbr005194.1, Pbr005445.1, Pbr013410.1, Pbr013403.1, Pbr027695.1, Pbr001843.1, Pbr032046.1, Pbr020032.1, Pbr003197.1, Pbr005820.1, Pbr027821.1, Pbr015829.1, Pbr031624.1, Pbr041494.1, Pbr000021.1, Pbr042765.1, Pbr039766.1, Pbr027282.1, Pbr030638.1, Pbr005574.1, Pbr025680.1,
Pbr022202.1, Pbr004130.1, Pbr019716.1, Pbr039787.1, Pbr033729.1, Pbr042250.1, Pbr013888.2, Pbr030355.1, Pbr015068.1, Pbr037470.1, Pbr011872.1, Pbr015025.1, Pbr035093.1, Pbr031234.1, Pbr030962.1, Pbr020769.1, Pbr012223.1, Pbr039420.1, Pbr003138.1, Pbr015914.1, Pbr036144.1, Pbr032314.1, Pbr030373.1, Pbr012247.1, Pbr029529.1,
Pbr016624.1, Pbr010844.1, Pbr037607.1, Pbr006561.1, Pbr009481.1, Pbr023342.1, Pbr003245.1, Pbr005752.2, Pbr032963.1, Pbr011971.1, Pbr002408.1, Pbr028231.1, Pbr036862.1, Pbr015556.1, Pbr036251.2, Pbr020093.1, Pbr030869.1, Pbr042265.1, Pbr002608.1, Pbr011347.1, Pbr003859.1, Pbr006199.1, Pbr012494.1, Pbr030424.1, Pbr031162.1,
Pbr031347.1, Pbr039271.1, Pbr039475.1, Pbr005770.1, Pbr007236.1, Pbr005842.1, Pbr016491.1, Pbr005205.2, Pbr028306.2, Pbr011876.1, Pbr032514.1, Pbr016416.2, Pbr023963.1, Pbr015569.1, Pbr001213.1, Pbr040012.1, Pbr015921.1, Pbr042796.1, Pbr024458.1, Pbr006223.1, Pbr026571.1, Pbr012255.1, Pbr030798.1, Pbr005497.1, Pbr008431.1,
Pbr034745.1, Pbr017663.1, Pbr016597.1
